MapMan bin: Amino acid metabolism > aspartate group amino acid biosynthesis > aspartate-derived amino acids > aspartate-semialdehyde dehydrogenase
Species: Lotus japonicus
Database: MapMan bin assignment (MapMan store resource 543)
Identifier: 4.2.2.2
Parent bin: Amino acid metabolism > aspartate group amino acid biosynthesis > aspartate-derived amino acids

Genes assigned to this bin (1):
- lotjagi4g1v0458700
